Organism: Jatropha curcas

Inferred computationally, by protein orthology, from the curated rice pathway; names of forms and residue numbers follow that pathway's proteins.

Steps (the source gives no order):

(1) Expression of IAA6
Outputs: Homologues of OsIAA18 - Auxin-responsive Aux/IAA gene family member (LOC_OS05G44810)
Location: nucleoplasm
Where:
  Homologues of OsIAA18 - Auxin-responsive Aux/IAA gene family member (LOC_OS05G44810) = any of JcCA0118311.10, JcCB0813871.10

(2) Expression of FSM
Outputs: JcCB0236281.10
Location: nucleoplasm

Participating genes (3): JcCA0118311.10, JcCB0236281.10, JcCB0813871.10

Name of the pathway: Crown root development
Plant Reactome R-JCU-9030680

Part of: Root structure development